Clusters of the STRING functional association network
Organism: Cicer arietinum

Mixed, incl. TRAMP complex, and Protein of unknown function DUF604: LOC101515469, LOC101490873, LOC101500814, LOC101489051, LOC101497186, LOC101495974, LOC101499078, LOC101513710, LOC101509648, LOC101513854, LOC101496939, LOC101515637, LOC105851262, LOC101503290, LOC101507447, LOC101495144, LOC113788057
Mixed, incl. TRAMP complex, and Methyl-CpG-binding domain-containing protein 13-like: LOC101490873, LOC101489051, LOC101499078, LOC101513710, LOC105851262, LOC101503290, LOC101507447, LOC101495144, LOC113788057
Mixed, incl. Small heat shock protein, and Multiprotein bridging factor 1: LOC101500914, LOC101497389, LOC101502475, LOC101511085, LOC101507463, LOC101513565, HSFA2
Mixed, incl. Copine, C-terminal, and Truncated hemoglobin: LOC101509230, LOC101513980, LOC101515733, LOC101488495, LOC101498350, LOC101502758, LOC101509739, LOC101510061, LOC101508774, LOC101493104, LOC101503419, LOC101501788, LOC101514578, LOC101503410, LOC101506292, LOC101497086, LOC105852496
Copine, C-terminal, and Protein phosphatase inhibitor 2 (IPP-2): LOC101513980, LOC101510061, LOC101508774, LOC101493104, LOC101503419, LOC101501788, LOC101503410, LOC101506292, LOC101497086, LOC105852496
Protein phosphatase inhibitor 2 (IPP-2), and Copine, C-terminal: LOC101510061, LOC101493104, LOC101503410, LOC101506292, LOC101497086
Truncated hemoglobin, and DSBA-like thioredoxin domain: LOC101515733, LOC101488495, LOC101498350, LOC101502758, LOC101509739
Mixed, incl. Protein of unknown function DUF726, and TMEM14 family: LOC101492823, LOC101491952, LOC101501581, LOC101497179, LOC101506401, LOC101508651, LOC101495889, LOC101498186, LOC101494509, LOC101514495, LOC101502693, LOC101513647, LOC101492151, LOC101512941, LOC101493816, LOC101513392, LOC101512103
Mitochondrial carrier protein Mtm1-like, and PITH domain: LOC101501581, LOC101497179, LOC101498186, LOC101513647, LOC101493816
TMEM14 family, and Domain of unknown function DUF4149: LOC101492823, LOC101491952, LOC101506401, LOC101514495, LOC101502693, LOC101512941
Mixed, incl. Sugar phosphate transporter domain, and Ancient conserved domain protein family: LOC101492580, LOC101489860, LOC101490968, LOC101491072, LOC101493678, LOC101501738, LOC101500294, LOC101500177, LOC101490233, LOC101490685, LOC101503822, LOC101503604, LOC101492860, LOC101512401, LOC101495225, LOC101497530, LOC101499581, LOC101488421, LOC101512308, LOC101488754, LOC101491680, LOC101500004, LOC101504381, LOC101499177, LOC101499074, LOC101505035, LOC101514699, LOC101515252, LOC101496553, LOC101489207, LOC101497768, LOC101493444, LOC101494309, LOC101495819, LOC101494316, LOC101498214, LOC101502707, LOC101496820, LOC101513437, LOC101505940, LOC101515296, LOC101495404, LOC101512482, LOC101507365, LOC101493402, LOC101496956, LOC101513542, LOC101505094, LOC101499717, LOC101509759, LOC101501285, LOC101508593, LOC101493770, LOC101496638, LOC101510495
Triose-phosphate Transporter family, and Transport of nucleotide sugars: LOC101492580, LOC101490968, LOC101491072, LOC101493678, LOC101501738, LOC101500294, LOC101500177, LOC101490233, LOC101490685, LOC101503822, LOC101503604, LOC101512401, LOC101497530, LOC101499581, LOC101488421, LOC101512308, LOC101488754, LOC101491680, LOC101500004, LOC101504381, LOC101499177, LOC101505035, LOC101514699, LOC101515252, LOC101496553, LOC101489207, LOC101493444, LOC101494309, LOC101498214, LOC101502707, LOC101496820, LOC101513437, LOC101505940, LOC101512482, LOC101496956, LOC101513542, LOC101501285, LOC101508593, LOC101493770, LOC101496638, LOC101510495
Transport of nucleotide sugars, and Triose-phosphate Transporter family: LOC101492580, LOC101490968, LOC101491072, LOC101501738, LOC101500294, LOC101500177, LOC101490685, LOC101503822, LOC101503604, LOC101497530, LOC101499581, LOC101488421, LOC101512308, LOC101488754, LOC101491680, LOC101500004, LOC101504381, LOC101499177, LOC101505035, LOC101514699, LOC101515252, LOC101489207, LOC101493444, LOC101494309, LOC101498214, LOC101502707, LOC101496820, LOC101513437, LOC101505940, LOC101512482, LOC101496956, LOC101513542, LOC101501285, LOC101508593, LOC101493770, LOC101496638
Mixed, incl. Transport of nucleotide sugars, and UDP-glucose transmembrane transport: LOC101491072, LOC101501738, LOC101500177, LOC101490685, LOC101503822, LOC101503604, LOC101497530, LOC101488421, LOC101512308, LOC101488754, LOC101491680, LOC101500004, LOC101504381, LOC101499177, LOC101505035, LOC101489207, LOC101494309, LOC101498214, LOC101502707, LOC101496820, LOC101505940, LOC101512482, LOC101496956, LOC101513542, LOC101508593, LOC101493770, LOC101496638
Transport of nucleotide sugars, and Solute carrier family 35 member SLC35F1/F2/F6: LOC101491072, LOC101500177, LOC101490685, LOC101503822, LOC101503604, LOC101488421, LOC101488754, LOC101500004, LOC101499177, LOC101505035, LOC101494309, LOC101502707, LOC101496820, LOC101505940, LOC101513542
Transport of nucleotide sugars, and Solute carrier family 35 member SLC35F1/F2/F6: LOC101491072, LOC101500177, LOC101490685, LOC101503822, LOC101503604, LOC101499177, LOC101505035, LOC101502707, LOC101496820, LOC101513542
Solute carrier family 35 member SLC35F1/F2/F6, and SLC35B1-4/HUT1: LOC101491072, LOC101490685, LOC101503822, LOC101502707, LOC101513542
Mixed, incl. Ion transporter-like, CBS domain, and UDP-glucose transmembrane transport: LOC101501738, LOC101497530, LOC101512308, LOC101491680, LOC101504381, LOC101489207, LOC101498214, LOC101512482, LOC101496956, LOC101508593, LOC101493770, LOC101496638
Ion transporter-like, CBS domain, and Transport of nucleotide sugars: LOC101501738, LOC101497530, LOC101504381, LOC101498214, LOC101496956, LOC101496638
UDP-glucose transmembrane transport, and GDP-fucose transmembrane transport: LOC101512308, LOC101491680, LOC101489207, LOC101512482, LOC101493770
Triose phosphate transport, and UDP-xylose transmembrane transport: LOC101500294, LOC101514699, LOC101515252, LOC101513437, LOC101501285
UDP-xylose transmembrane transport, and UDP-galactose transmembrane transport: LOC101493678, LOC101490233, LOC101512401, LOC101496553, LOC101510495
Pyruvate transport, and Haemolysin-III related: LOC101489860, LOC101495225, LOC101499074, LOC101497768, LOC101495819, LOC101494316, LOC101515296, LOC101493402, LOC101499717, LOC101509759
Pyruvate transport, and Haemolysin-III related: LOC101489860, LOC101495225, LOC101499074, LOC101494316, LOC101493402
Mixed, incl. Amino acid/polyamine transporter 2, and Tetrapeptide transporter, OPT1/isp4: LOC101502273, LOC101508412, LOC101505033, LOC101506886, LOC101514083, LOC101495349
SOUL haem-binding protein, and Protein of unknown function DUF4079: LOC101507232, LOC101498097, LOC101501227, LOC101505602, LOC101503138, LOC101496823, LOC101503903, LOC101514853, LOC101508739, LOC101490805, LOC101511634, LOC101495731
Mixed, incl. Heat shock protein 21-like, and RING finger protein Unkempt-like: LOC101488805, LOC101488929, LOC101493857, LOC101503238, LOC101509651
SOUL haem-binding protein: LOC101498097, LOC101505602, LOC101496823, LOC101503903, LOC101514853
Protein of unknown function DUF2358, and Protein of unknown function DUF4079: LOC101507232, LOC101503138, LOC101508739, LOC101490805, LOC101511634
Subtilisin-like protease: LOC101504858, LOC101495075, LOC101505310, LOC101499457, LOC101505967, LOC101511407, LOC101502848, LOC101509828, LOC101491145, LOC101501289, LOC101500970, LOC101511454, LOC101497314, LOC101512463, LOC101496818, LOC101493791, LOC101512266, LOC101511930, LOC101506709, LOC101509270, LOC101489063, LOC101499042, LOC101492852, LOC101504049, LOC101508701, LOC101498806, LOC101489395, LOC101512628, LOC105852322, LOC113786377, LOC105851241, LOC101495116, LOC101490875, LOC101490993, LOC101493081, LOC101499179, LOC101494969, LOC113784519, LOC101514450, LOC101510980, LOC113785508, LOC101513452
Subtilisin-like protease: LOC101504858, LOC101495075, LOC101505310, LOC101499457, LOC101505967, LOC101511407, LOC101502848, LOC101509828, LOC101491145, LOC101501289, LOC101500970, LOC101511454, LOC101497314, LOC101512463, LOC101496818, LOC101493791, LOC101512266, LOC101511930, LOC101506709, LOC101489063, LOC101499042, LOC101492852, LOC101504049, LOC101508701, LOC101498806, LOC101489395, LOC101512628, LOC105852322, LOC113786377, LOC105851241, LOC101495116, LOC101490993, LOC101499179, LOC101494969, LOC113784519, LOC113785508, LOC101513452
Subtilisin-like protease: LOC101504858, LOC101495075, LOC101505310, LOC101499457, LOC101505967, LOC101509828, LOC101491145, LOC101501289, LOC101500970, LOC101511454, LOC101497314, LOC101512463, LOC101496818, LOC101493791, LOC101512266, LOC101511930, LOC101506709, LOC101489063, LOC101492852, LOC101504049, LOC101508701, LOC101489395, LOC105852322, LOC113786377, LOC105851241, LOC101495116, LOC101490993, LOC101499179, LOC101494969, LOC113784519, LOC113785508, LOC101513452
Subtilisin-like protease: LOC101504858, LOC101495075, LOC101505310, LOC101505967, LOC101509828, LOC101491145, LOC101501289, LOC101500970, LOC101511454, LOC101497314, LOC101512463, LOC101496818, LOC101493791, LOC101506709, LOC101489063, LOC101508701, LOC101489395, LOC105852322, LOC113786377, LOC105851241, LOC101495116, LOC101490993, LOC101499179, LOC101494969, LOC113784519, LOC113785508, LOC101513452
Subtilisin-like protease: LOC101504858, LOC101495075, LOC101505310, LOC101501289, LOC101500970, LOC101511454, LOC101506709, LOC101489063, LOC101508701, LOC105852322, LOC105851241, LOC101495116, LOC101490993, LOC101499179, LOC101494969, LOC113785508, LOC101513452
Subtilisin-like protease: LOC101504858, LOC101495075, LOC101500970, LOC101511454, LOC101508701, LOC105852322, LOC101495116, LOC101499179, LOC113785508, LOC101513452
Peptidase S8, subtilisin, His-active site, and Subtilisin-like protease, fibronectin type-III domain: LOC101511454, LOC101508701, LOC105852322, LOC101495116, LOC101513452
Proton export across plasma membrane, and Response to symbiotic fungus: LOC101505967, LOC101491145, LOC101512463, LOC101493791, LOC113786377, LOC113784519
Mixed, incl. Chaperone protein DnaJ 13, and Forkhead associated domain: LOC101498202, LOC101491167, LOC101507394, LOC101500104, LOC101496278
Mixed, incl. B-Box-type zinc finger, and Prolyl oligopeptidase family: LOC101506782, LOC101501800, LOC101496864, LOC101502347, LOC101490058, LOC101502761, LOC101504506, LOC101501079, LOC101499101, LOC101512994, LOC101490215, LOC101488474, LOC101505398, LOC101502742, LOC101510046, LOC101495732, LOC101502020
Mixed, incl. B-Box-type zinc finger, and Beta-galactosidase jelly roll domain: LOC101506782, LOC101502347, LOC101490058, LOC101502761, LOC101504506, LOC101501079, LOC101499101, LOC101512994, LOC101490215, LOC101510046, LOC101502020
